Malonyl-CoA biosynthesis in Hassallia byssoidea VB512170

Class: Lipid metabolism. Proteins placed by automatic annotation (unreviewed entries).

Sub-pathway: malonyl-CoA from acetyl-CoA
Step 1 of 1: biotin carboxylase (EC 6.3.4.14). Genes: accC (PI95_016130, A0A846HAC5)
  N(6)-biotinyl-L-lysyl-[protein] + hydrogencarbonate + ATP = N(6)-carboxybiotinyl-L-lysyl-[protein] + ADP + phosphate + H(+) [RHEA:13501]
Step 1 of 1: acetyl-CoA carboxytransferase (EC 2.1.3.15). Genes: accA (PI95_015320, A0A846HAX3), accD (PI95_031430, A0A846HKC9)
  N(6)-carboxybiotinyl-L-lysyl-[protein] + acetyl-CoA = N(6)-biotinyl-L-lysyl-[protein] + malonyl-CoA [RHEA:54728]
